Alternate Carbon Metabolism in Domibacillus aminovorans DSM 4337
Subsystem of EMBL GEMs Domibacillus aminovorans DSM 4337, a genome-scale metabolic model of Domibacillus aminovorans DSM 4337. It holds 88 reactions and 68 genes.
The model file names no subsystems; reactions are grouped by the subsystem or pathway that their identifiers have in BiGG, VMH, KEGG or MetaCyc, so a group may be only a fragment of its pathway.

reaction | equation | compartment | EC | gene rule | PMID
2DGLCNRx: 2-dehydro-D-gluconate reductase (NADH) | H+ + NADH + 2-Dehydro-D-gluconate => D-Gluconate + NAD+ | cytosol | - | WP_026221781.1 | -
5DGLCNR: 5-dehydro-D-gluconate reductase | 5-Dehydro-D-gluconate + H+ + NADPH <=> D-Gluconate + NADP+ | cytosol | 1.1.1.69 | WP_018394818.1 | -
GNK: Gluconokinase | ATP + D-Gluconate => 6-Phospho-D-gluconate + ADP + H+ | cytosol | 2.7.1.12 | WP_063975123.1 | -
2DGLCNRy: 2-dehydro-D-gluconate reductase (NADPH) | H+ + NADPH + 2-Dehydro-D-gluconate => D-Gluconate + NADP+ | cytosol | 1.1.1.215 | WP_026221781.1 | -
ALCD19: Alcohol dehydrogenase (glycerol) | D-Glyceraldehyde + H+ + NADH <=> Glycerol + NAD+ | cytosol | 1.1.1.72 | WP_018394731.1 or WP_082860626.1 | -
GLYK: Glycerol kinase | ATP + Glycerol => ADP + Glycerol 3-phosphate + H+ | cytosol | 2.7.1.30 | WP_018392425.1 | -
G3PT: Glycerol-3-phosphatase | Glycerol 3-phosphate + H2O => Glycerol + Phosphate | cytosol | 3.1.3.21 | WP_018394911.1 or WP_018394936.1 | -
ALCD4: Alcohol dehydrogenase (butanol) | NAD+ + Butanol <=> Butanal + H+ + NADH | cytosol | 1.1.1, 1.1.1.- | WP_018393020.1 or WP_018394731.1 | -
ALDD4: Aldehyde dehydrogenase (butanal, NAD) | Butanal + H2O + NAD+ => Butyrate (n-C4:0) + 2 H+ + NADH | cytosol | - | WP_018394405.1 or WP_063975242.1 | -
ALDD19xr: Aldehyde dehydrogenase (phenylacetaldehyde, NAD) | H2O + NAD+ + Phenylacetaldehyde <=> 2 H+ + NADH + Phenylacetic acid | cytosol | 1.2.1.5 | - | -
ALDD3y: Aldehyde dehydrogenase (propanal, NADP) | H2O + NADP+ + Propanal => 2 H+ + NADPH + Propionate (n-C3:0) | cytosol | - | WP_018393416.1 | -
PPAKr: Propionate kinase | ADP + Propanoyl phosphate <=> ATP + Propionate (n-C3:0) | cytosol | 2.7.2.15 | WP_018393485.1 | -
ALLTAMH: Allantoate amidohydrolase | Allantoate + 2 H+ + 2 H2O => CO2 + 2 Ammonium + (-)-Ureidoglycolate | cytosol | 3.5.3.9 | WP_063975066.1 | -
AMANK: N-acetyl-D-mannosamine kinase | N-Acetyl-D-mannosamine + ATP => N-Acetyl-D-mannosamine 6-phosphate + ADP + H+ | cytosol | 2.7.1.60 | WP_018394575.1 | -
AMANAPEr: N-acetylmannosamine 6-phosphate epimerase | N-Acetyl-D-mannosamine 6-phosphate <=> N-Acetyl-D-glucosamine 6-phosphate | cytosol | 5.1.3.9 | WP_063974882.1 | -
AGDC: N-acetylglucosamine-6-phosphate deacetylase | N-Acetyl-D-glucosamine 6-phosphate + H2O => Acetate + D-Glucosamine 6-phosphate | cytosol | 3.5.1.25 | WP_063974881.1 | -
G6PDA: Glucosamine-6-phosphate deaminase | D-Glucosamine 6-phosphate + H2O => D-Fructose 6-phosphate + Ammonium | cytosol | 3.5.99.6 | WP_018393569.1 or WP_018393584.1 | -
F6PP: D-fructose 6-phosphate phosphatase | D-Fructose 6-phosphate + H2O => D-Fructose + Phosphate | cytosol | - | WP_018394911.1 or WP_018394936.1 | -
HEX7: Hexokinase (D-fructose:ATP) | ATP + D-Fructose => ADP + D-Fructose 6-phosphate + H+ | cytosol | 2.7.1.4 | WP_018395336.1 | -
MAN6PI: Mannose-6-phosphate isomerase | D-Mannose 6-phosphate <=> D-Fructose 6-phosphate | cytosol | 5.3.1.8 | WP_018393929.1 | -
ARABDI: L-fucose isomerase | D Arabinose <=> D-Ribulose | cytosol | 5.3.1.3 | WP_063975345.1 | -
ARAI: L-arabinose isomerase | L-Arabinose <=> L-Ribulose | cytosol | 5.3.1.4 | - | -
RBK_L1: L-ribulokinase (L-ribulose) | ATP + L-Ribulose => ADP + H+ + L-Ribulose 5-phosphate | cytosol | 2.7.1.16 | WP_018391975.1 | -
RBP4E: L-ribulose-phosphate 4-epimerase | L-Ribulose 5-phosphate <=> D-Xylulose 5-phosphate | cytosol | 5.1.3.4 | - | -
ARGDr: Arginine deiminase | L-Arginine + H2O => L-Citrulline + Ammonium | cytosol | 3.5.3.6 | WP_063974700.1 | -
CDGUNPD: 3,5-cyclic-nucleotide phosphodiesterase | H2O + Cyclic diguanosine monophosphate => H+ + 5-Phosphoguanylyl(3->5)guanosine | cytosol | - | WP_018392739.1 or WP_026221774.1 or WP_063974276.1 or WP_063974298.1 or WP_063974606.1 or WP_082860592.1 | -
CYTDH: Cytidine hydrolase | Cytidine + H2O => Cytosine + D-Ribose | cytosol | 3.2.2.8 | WP_063974828.1 | -
RBK: Ribokinase | ATP + D-Ribose => ADP + H+ + Alpha-D-Ribose 5-phosphate | cytosol | 2.7.1.15 | WP_018395264.1 or WP_018395320.1 or WP_063974369.1 | -
PPM: Phosphopentomutase | Alpha-D-Ribose 1-phosphate <=> Alpha-D-Ribose 5-phosphate | cytosol | 5.4.2, 5.4.2.2, 5.4.2.7 | WP_018393840.1 or WP_063974887.1 | -
R5PP: Ribose 5-phosphate phosphatase | H2O + Alpha-D-Ribose 5-phosphate => Phosphate + D-Ribose | cytosol | - | WP_018394911.1 or WP_018394936.1 | -
DRBK: Deoxyribokinase | ATP + Deoxyribose => 2-Deoxy-D-ribose 5-phosphate + ADP + H+ | cytosol | 2.7.1.15 | WP_018395264.1 or WP_063974369.1 | -
DRPA: Deoxyribose-phosphate aldolase | 2-Deoxy-D-ribose 5-phosphate => Acetaldehyde + Glyceraldehyde 3-phosphate | cytosol | 4.1.2.4 | WP_063975015.1 | -
ALDD2x: Aldehyde dehydrogenase (acetaldehyde, NAD) | Acetaldehyde + H2O + NAD+ => Acetate + 2 H+ + NADH | cytosol | 1.2.1.5 | WP_018393416.1 or WP_018394405.1 or WP_063975242.1 | -
ALDD2y: Aldehyde dehydrogenase (acetaldehyde, NADP) | Acetaldehyde + H2O + NADP+ => Acetate + 2 H+ + NADPH | cytosol | 1.2.1.5 | WP_018393416.1 | -
TGBPA: Tagatose-bisphosphate aldolase | D-Tagatose 1,6-biphosphate <=> Dihydroxyacetone phosphate + Glyceraldehyde 3-phosphate | cytosol | 4.1.2.40 | - | -
ALKP: Alkaline phosphatase | Dihydroxyacetone phosphate + H2O => Dihydroxyacetone + Phosphate | cytosol | 3.1.3.2 | WP_018393466.1 | -
PPM2: Phosphopentomutase 2 (deoxyribose) | 2-Deoxy-D-ribose 1-phosphate <=> 2-Deoxy-D-ribose 5-phosphate | cytosol | 5.4.2.7 | WP_018393840.1 | -
FFSD: Beta-fructofuranosidase | H2O + Sucrose 6-phosphate => D-Fructose + D-Glucose 6-phosphate | cytosol | 3.2.1.26 | WP_082860648.1 | -
PGMT: Phosphoglucomutase | D-Glucose 1-phosphate <=> D-Glucose 6-phosphate | cytosol | 5.4.2.5 | WP_018395198.1 | -
FRUK: Fructose-1-phosphate kinase | ATP + D-Fructose 1-phosphate => ADP + D-Fructose 1,6-bisphosphate + H+ | cytosol | 2.7.1.56 | WP_018394041.1 | -
GALKr: Galactokinase | ATP + D-Galactose <=> ADP + Alpha-D-Galactose 1-phosphate + H+ | cytosol | 2.7.1.6 | WP_063975129.1 | -
UGLT: UDPglucose--hexose-1-phosphate uridylyltransferase | Alpha-D-Galactose 1-phosphate + UDPglucose <=> D-Glucose 1-phosphate + UDPgalactose | cytosol | 2.7.7.12 | - | -
UDPG4E: UDPglucose 4-epimerase | UDPglucose <=> UDPgalactose | cytosol | 5.1.3.2 | WP_063975143.1 | -
GLCRD: Glucarate dehydratase | D-Glucarate => 5-Dehydro-4-deoxy-D-glucarate + H2O | cytosol | 4.2.1.40 | - | -
GLCRAL: 5-dehydro-4-deoxyglucarate aldolase | 5-Dehydro-4-deoxy-D-glucarate => 2-Hydroxy-3-oxopropanoate + Pyruvate | cytosol | 4.1.2.20 | WP_018393542.1 | -
HPYRI: Hydroxypyruvate isomerase | Hydroxypyruvate <=> 2-Hydroxy-3-oxopropanoate | cytosol | 5.3.1.22 | - | -
GLTPD: Galactitol-1-phosphate dehydrogenase | Galactitol 1-phosphate + NAD+ <=> H+ + NADH + D-Tagatose 6-phosphate | cytosol | 1.1.1.251, 1.1.1. | - | -
PFK_2: Phosphofructokinase | ATP + D-Tagatose 6-phosphate => ADP + H+ + D-Tagatose 1,6-biphosphate | cytosol | 2.7.1.56 | WP_018394147.1 | -
GUI1: Glucuronate isomerase (D-glucuronate) | D-Glucuronate <=> D-Fructuronate | cytosol | 5.3.1.12 | WP_018394820.1 | -
GUI2: Glucuronate isomerase (D-galacturonate) | D-Galacturonate <=> D-Tagaturonate | cytosol | 5.3.1.12 | WP_018394820.1 | -
HPYRRx: Hydroxypyruvate reductase (NADH) | H+ + Hydroxypyruvate + NADH => (R)-Glycerate + NAD+ | cytosol | 1.1.1.81 | WP_026221781.1 | -
HPYRRy: Hydroxypyruvate reductase (NADPH) | H+ + Hydroxypyruvate + NADPH => (R)-Glycerate + NADP+ | cytosol | 1.1.1.81 | WP_026221781.1 | -
INOSR: Ketoinositol reductase | Myo-Inositol + NADP+ <=> H+ + NADPH + 2-Inosose | cytosol | - | WP_018395271.1 | -
LCADi: Lactaldehyde dehydrogenase | H2O + L-Lactaldehyde + NAD+ => 2 H+ + L-Lactate + NADH | cytosol | 1.2.1.22 | WP_018393020.1 or WP_018393416.1 or WP_018394405.1 or WP_063975242.1 | -
LCARS: Lacaldehyde reductase (S-propane-1,2-diol forming) | H+ + L-Lactaldehyde + NADH <=> (S)-Propane-1,2-diol + NAD+ | cytosol | 1.1.1.77 | WP_063974620.1 | -
MALDDH: Malate decarboxylating oxidoreductase (decarboxylating) | D-Malate + NAD+ => CO2 + NADH + Pyruvate | cytosol | 1.1.1.83 | WP_018394735.1 | -
MLTG5: Maltodextrin glucosidase (maltoheptaose) | H2O + Maltoheptaose => D-Glucose + Maltohexaose | cytosol | 3.2.1.20 | WP_063975248.1 or WP_063975658.1 | -
MLTG4: Maltodextrin glucosidase (maltohexaose) | H2O + Maltohexaose => D-Glucose + Maltopentaose | cytosol | 3.2.1.20 | WP_063975248.1 or WP_063975658.1 | -
MLTG3: Maltodextrin glucosidase (maltopentaose) | H2O + Maltopentaose => D-Glucose + Maltotetraose | cytosol | 3.2.1.74 | WP_063975248.1 or WP_063975658.1 | -
MLTG2: Maltodextrin glucosidase (maltotetraose) | H2O + Maltotetraose => D-Glucose + Maltotriose | cytosol | - | WP_063975248.1 or WP_063975658.1 | -
MLTG1: Maltodextrin glucosidase (maltotriose) | H2O + Maltotriose => D-Glucose + Maltose | cytosol | 3.2.1.20 | WP_063975248.1 or WP_063975658.1 | -
OP4ENH: 2-oxopent-4-enoate hydratase | H2O + 2-Oxopent-4-enoate => 4-Hydroxy-2-oxopentanoate | cytosol | 4.2.1.80 | - | -
HOPNTAL: 4-hydroxy-2-oxopentanoate aldolase | 4-Hydroxy-2-oxopentanoate => Acetaldehyde + Pyruvate | cytosol | 4.1.3.39 | WP_018391979.1 or WP_018393052.1 | -
PACCOAE: Ring 1,2-phenylacetyl-CoA epoxidase (NADPH) | H+ + NADPH + O2 + Phenylacetyl-CoA => H2O + NADP+ + Ring 1,2-epoxyphenylacetyl-CoA | cytosol | - | - | -
REPHACCOAI: Ring 1,2-epoxyphenylacetyl-CoA isomerase (oxepin-CoA forming) | Ring 1,2-epoxyphenylacetyl-CoA <=> 2-oxepin-2(3H)-ylideneacetyl-CoA | cytosol | - | WP_018391738.1 | -
OXCOAHDH: Oxepin-CoA hydrolase/ 3-oxo-5,6-dehydrosuberyl-CoA semialdehyde dehydrogenase (NADP+) | 2-oxepin-2(3H)-ylideneacetyl-CoA + 2 H2O + NADP+ => 3-oxo-5,6-dehydrosuberyl-CoA + 2 H+ + NADPH | cytosol | - | - | -
OXDHCOAT: 3-oxo-5,6-dehydrosuberyl-CoA thiolase | 3-oxo-5,6-dehydrosuberyl-CoA + CoA => 2,3-dehydroadipyl-CoA + Acetyl-CoA | cytosol | 2.3.1.223 | WP_018391738.1 and WP_018393370.1 | -
DHACOAH: 2,3-dehydroadipyl-CoA hydratase | 2,3-dehydroadipyl-CoA + H2O <=> (3S)-3-Hydroxyadipyl-CoA | cytosol | 4.2.1.17 | WP_018391738.1 | -
HADPCOADH3: 3-hydroxyadipyl-CoA dehydrogenase (NAD+) | (3S)-3-Hydroxyadipyl-CoA + NAD+ <=> H+ + NADH + 3-Oxoadipyl-CoA | cytosol | 1.1.1.35 | - | -
HXCT: Acetyl-CoA:hexanoate-CoA transferase | Acetyl-CoA + Hexanoate (n-C6:0) => Acetate + Hexanoyl-CoA (n-C6:0CoA) | cytosol | 2.8.3.8 | - | -
PGLYCP: Phosphoglycolate phosphatase | 2-Phosphoglycolate + H2O => Glycolate + Phosphate | cytosol | 3.1.3.18 | WP_018392846.1 or WP_018394572.1 or WP_063975146.1 | -
PMANM: Phosphomannomutase | D-Mannose 1-phosphate <=> D-Mannose 6-phosphate | cytosol | 5.4.2.8 | WP_018393929.1 or WP_063974345.1 | -
MN6PP: Mannose 6-phosphate phosphatase | H2O + D-Mannose 6-phosphate => D-Mannose + Phosphate | cytosol | - | WP_018394315.1 or WP_018394911.1 or WP_018394936.1 | -
HEX4: Hexokinase (D-mannose:ATP) | ATP + D-Mannose => ADP + H+ + D-Mannose 6-phosphate | cytosol | 2.7.1.7 | - | -
POR3b: Pyruvate synthase | 2-Oxobutanoate + CoA + Ferredoxin (oxidized form 4:2) <=> CO2 + H+ + Propanoyl-CoA + Ferredoxin (reduced form 4:2) | cytosol | - | - | -
VOR1b: 4-methyl-2-oxopentaoate dehydrogenase (ferredoxin) | 4-Methyl-2-oxopentanoate + CoA + Ferredoxin (oxidized form 4:2) <=> CO2 + H+ + Isovaleryl-CoA + Ferredoxin (reduced form 4:2) | cytosol | - | - | -
PPCSCT: Propanoyl-CoA: succinate CoA-transferase | Propanoyl-CoA + Succinate => Propionate (n-C3:0) + Succinyl-CoA | cytosol | 2.8.3.1 | WP_094777231.1 | -
MMM: Methylmalonyl-CoA mutase | Succinyl-CoA => (S)-Methylmalonyl-CoA | cytosol | - | WP_018393862.1 | -
MMCD: Methylmalonyl-CoA decarboxylase | H+ + (S)-Methylmalonyl-CoA => CO2 + Propanoyl-CoA | cytosol | 4.1.1.9 | - | -
PTA2: Phosphate acetyltransferase | Phosphate + Propanoyl-CoA => CoA + Propanoyl phosphate | cytosol | 2.3.1.8 | - | -
MME: Methylmalonyl-CoA epimerase | (R)-Methylmalonyl-CoA <=> (S)-Methylmalonyl-CoA | cytosol | 5.1.99.1 | WP_018393857.1 | -
MMM2: Methylmalonyl-CoA mutase | Succinyl-CoA => (R)-Methylmalonyl-CoA | cytosol | 5.4.99.2 | WP_018393862.1 or (WP_018393862.1 and WP_018393863.1) | -
SUCR: Sucrose hydrolyzing enzyme | H2O + Sucrose => D-Fructose + D-Glucose | cytosol | 3.2.1.48 | WP_063975658.1 or WP_082860648.1 | -
TAUDO: Taurine dioxygenase | 2-Oxoglutarate + O2 + Taurine => Aminoacetaldehyde + CO2 + H+ + Sulfite + Succinate | cytosol | 1.14.11.17 | WP_018393153.1 | -
TRE6PH: Trehalose-6-phosphate hydrolase | H2O + Alpha,alpha'-Trehalose 6-phosphate => D-Glucose 6-phosphate + D-Glucose | cytosol | 3.2.1.93 | WP_063975659.1 | -
URIH: Uridine hydrolase | H2O + Uridine => D-Ribose + Uracil | cytosol | 3.2.2.3 | WP_063974828.1 | -
XYLI1: Xylose isomerase | D-Xylose <=> D-Xylulose | cytosol | 5.3.1.5 | - | -
XYLK: Xylulokinase | ATP + D-Xylulose => ADP + H+ + D-Xylulose 5-phosphate | cytosol | 2.7.1.17 | WP_063975263.1 or WP_063975625.1 | -

Genes: WP_026221781.1, WP_018394818.1, WP_063974881.1, WP_018394731.1, WP_082860626.1, WP_018393020.1, WP_018393416.1, WP_018394405.1, WP_063975242.1, WP_018393466.1, WP_063975066.1, WP_063974882.1, WP_018394575.1, WP_063975345.1, WP_063974700.1, WP_018392739.1, WP_026221774.1, WP_063974276.1, WP_063974298.1, WP_063974606.1, WP_082860592.1, WP_063974828.1, WP_018391738.1, WP_018395264.1, WP_063974369.1, WP_063975015.1, WP_018394911.1, WP_018394936.1, WP_082860648.1, WP_018394041.1, WP_018393569.1, WP_018393584.1, WP_063975129.1, WP_018393542.1, WP_018392425.1, WP_063975123.1, WP_018394820.1, WP_018395336.1, WP_018391979.1, WP_018393052.1, WP_018395271.1, WP_063974620.1, WP_018394735.1, WP_018393929.1, WP_063975248.1, WP_063975658.1, WP_018393857.1, WP_018393862.1, WP_018393863.1, WP_018394315.1, WP_018393370.1, WP_018394147.1, WP_018392846.1, WP_018394572.1, WP_063975146.1, WP_018395198.1, WP_063974345.1, WP_018393485.1, WP_094777231.1, WP_018393840.1, WP_063974887.1, WP_018395320.1, WP_018391975.1, WP_018393153.1, WP_063975659.1, WP_063975143.1, WP_063975263.1, WP_063975625.1